Entner-Doudoroff pathway in Yoonia maritima

Class: Carbohydrate metabolism. Proteins placed by automatic annotation (unreviewed entries).

Member: phosphogluconate dehydratase (EC 4.2.1.12). Genes: edd (CLV80_101259, A0A2T0W4N8)
  6-phospho-D-gluconate = 2-dehydro-3-deoxy-6-phospho-D-gluconate + H2O [RHEA:17277]
